Pathway: Integrated stress response (ISR) signaling pathway - Colletotrichum destructivum
KEGG pathway cdet04156
Organism: Colletotrichum destructivum (Eukaryotes > Fungi > Ascomycetes > Sordariomycetes)
The steps and any description are KEGG's general ones. This genome's genes are matched to them by orthology.
Class: Cellular Processes > Cell growth and death

[Genes]
  CDEST_05221 (87941724): translation initiation factor 2 subunit 1 [K03237]
  CDEST_13640 (87950140): translation initiation factor 2 subunit 2 [K03238]
  CDEST_05417 (87941920): translation initiation factor eIF-2B subunit alpha [K03239]
  CDEST_03560 (87940063): translation initiation factor eIF-2B subunit epsilon [K03240]
  CDEST_07348 (87943851): translation initiation factor eIF-2B subunit gamma [K03241]
  CDEST_03018 (87939521): translation initiation factor 2 subunit 3 [K03242]
  CDEST_11527 (87948027): translation initiation factor eIF-2B subunit delta [K03680]
  CDEST_13391 (87949891): translation initiation factor eIF-2B subunit beta [K03754]
  CDEST_08465 (87944968): molecular chaperone DnaK [K04043]
  CDEST_06766 (87943269): chaperonin GroEL [K04077; EC 5.6.1.7]
  CDEST_14755 (87951255): molecular chaperone HtpG [K04079]
  CDEST_00967 (87937470): serine/threonine-protein phosphatase PP1 catalytic subunit [K06269; EC 3.1.3.16]
  CDEST_12169 (87948669): serine/threonine-protein phosphatase PP1 catalytic subunit [K06269; EC 3.1.3.16]
  CDEST_11803 (87948303): serine/threonine-protein kinase mTOR [K07203; EC 2.7.11.1]
  CDEST_08108 (87944611): regulatory associated protein of mTOR [K07204]
  CDEST_09954 (87946456): glutathione-specific gamma-glutamylcyclotransferase [K07232; EC 4.3.2.7]
  CDEST_13823 (87950323): target of rapamycin complex subunit LST8 [K08266]
  CDEST_06371 (87942874): GABA(A) receptor-associated protein [K08341]
  CDEST_05166 (87941669): (RefSeq) Putative ribosomal protein uS5 domain 2-type superfamily [K08675; EC 3.4.21.53]
  CDEST_07838 (87944341): endoplasmic reticulum chaperone BiP [K09490; EC 5.6.1.10]
  CDEST_08887 (87945390): endoplasmic reticulum chaperone BiP [K09490; EC 5.6.1.10]
  CDEST_02617 (87939120): telomere length regulation protein [K11137]
  CDEST_04818 (87941321): eukaryotic translation initiation factor 2-alpha kinase 4 [K16196; EC 2.7.11.1]
  CDEST_00755 (87937258): TELO2-interacting protein 1 [K20403]
  CDEST_14554 (87951054): coiled-coil-helix-coiled-coil-helix domain-containing protein 2 [K22758]
  CDEST_13617 (87950117): (RefSeq) Putative S-adenosyl-L-methionine-dependent methyltransferase superfamily [K23010; EC 3.4.24.-]
  CDEST_13618 (87950118): (RefSeq) Putative peptidase M48 [K23010; EC 3.4.24.-]
